Alanine and Aspartate Metabolism in Croceitalea dokdonensis DOKDO 023
Subsystem of EMBL GEMs Croceitalea dokdonensis DOKDO 023, a genome-scale metabolic model of Croceitalea dokdonensis DOKDO 023. It holds 7 reactions and 10 genes.
The model file names no subsystems; reactions are grouped by the subsystem or pathway that their identifiers have in BiGG, VMH, KEGG or MetaCyc, so a group may be only a fragment of its pathway.

1. Alanine racemase (ALAR), EC 5.1.1.1
   L-Alanine ⇌ D-Alanine  (cytosol)
   Genes: WP_054558741.1

2. D-Amino acid dehydrogenase (DAAD), EC 1.4.99.1
   D-Alanine + FAD + H2O → FADH2 + Ammonium + Pyruvate  (cytosol)
   Genes: WP_054557436.1

3. L-alanine transaminase (ALATA_L), EC 2.6.1.2
   2-Oxoglutarate + L-Alanine ⇌ L-Glutamate + Pyruvate  (cytosol)
   Genes: WP_054558077.1 or WP_054558718.1 or WP_054559415.1

4. Aspartate transaminase (ASPTA), EC 2.6.1.1
   2-Oxoglutarate + L-Aspartate ⇌ L-Glutamate + Oxaloacetate  (cytosol)
   Genes: WP_054558077.1 or WP_054559415.1 or WP_054559997.1 or WP_054560552.1

5. L-asparaginase (ASNNpp), EC 3.5.1.38
   L-Asparagine + H2O → L-Aspartate + Ammonium  (periplasm)
   Genes: WP_054559610.1

6. L-asparaginase (ASNN), EC 3.5.1.38
   L-Asparagine + H2O → L-Aspartate + Ammonium  (cytosol)
   Genes: WP_054559610.1 or WP_054559633.1

7. Asparagine synthase (glutamine-hydrolysing) (ASNS1), EC 6.3.5.4
   L-Aspartate + ATP + L-Glutamine + H2O → AMP + L-Asparagine + L-Glutamate + H+ + Diphosphate  (cytosol)
   Genes: WP_054560121.1

Genes: WP_054558741.1, WP_054558077.1, WP_054558718.1, WP_054559415.1, WP_054559610.1, WP_054559633.1, WP_054560121.1, WP_054559997.1, WP_054560552.1, WP_054557436.1